L-proline biosynthesis in Bifidobacterium magnum

Class: Amino-acid biosynthesis. Proteins placed by automatic annotation (unreviewed entries).

Sub-pathway: L-glutamate 5-semialdehyde from L-glutamate
Step 1 of 2: glutamate 5-kinase (EC 2.7.2.11). Genes: proB (BMAGN_0198, A0A087BB47)
  L-glutamate + ATP = L-glutamyl 5-phosphate + ADP [RHEA:14877]
Step 2 of 2: glutamate-5-semialdehyde dehydrogenase (EC 1.2.1.41). Genes: proA (BMAGN_0778, A0A087B978)
  L-glutamate 5-semialdehyde + phosphate + NADP(+) = L-glutamyl 5-phosphate + NADPH + H(+) [RHEA:19541]

Sub-pathway: L-proline from L-glutamate 5-semialdehyde
Step 1 of 1: pyrroline-5-carboxylate reductase (EC 1.5.1.2). Genes: proC (BMAGN_0559, A0A087BCE0)
  L-proline + NAD(+) = (S)-1-pyrroline-5-carboxylate + NADH + 2 H(+) [RHEA:14105]
  L-proline + NADP(+) = (S)-1-pyrroline-5-carboxylate + NADPH + 2 H(+) [RHEA:14109]
